Carbohydrate metabolism > nucleotide sugar biosynthesis > UDP-D-xylose biosynthesis
Olea europaea, MapMan bin assignment (PLAZA 5.0)

Identifier: 3.13.5
Parent bin: Carbohydrate metabolism > nucleotide sugar biosynthesis
Child terms with annotated genes: Carbohydrate metabolism > nucleotide sugar biosynthesis > UDP-D-xylose biosynthesis > UDP-D-glucuronic acid decarboxylase (12); Carbohydrate metabolism > nucleotide sugar biosynthesis > UDP-D-xylose biosynthesis > UDP-D-apiose / UPD-D-xylose synthetase (2)

Carbohydrate metabolism > nucleotide sugar biosynthesis > UDP-D-xylose biosynthesis > UDP-D-glucuronic acid decarboxylase (12):
Oeu010668.1, Oeu010669.1, Oeu016797.1, Oeu023871.2, Oeu033240.1, Oeu035682.1, Oeu038983.3, Oeu046679.1, Oeu048337.1, Oeu049190.1, Oeu059703.1, Oeu060061.1

Carbohydrate metabolism > nucleotide sugar biosynthesis > UDP-D-xylose biosynthesis > UDP-D-apiose / UPD-D-xylose synthetase (2):
Oeu050169.1, Oeu010643.2
